Pentose phosphate pathway in Anaerostipes hadrus BPB5

Genome GCF_001998765.1 (Clostridia); 5 of 8 orthologous groups present.

- Pgl, 6-phosphogluconolactonase (COG0363; EC 3.1.1.31): DO83_RS01135 (WP_008393687.1, 242 aa)
- Rpe, Ribulose-5-phosphate 3-epimerase (COG0036; EC 5.1.3.1): DO83_RS03150 (WP_077325572.1, 218 aa), DO83_RS06650 (WP_077326210.1, 226 aa), DO83_RS08985 (WP_008393457.1, 218 aa)
- RpiA, Ribose 5-phosphate isomerase A (COG0120; EC 5.3.1.6): DO83_RS02235 (WP_055161088.1, 205 aa)
- RpiB, Ribose 5-phosphate isomerase B (COG0698; EC 5.3.1.6): DO83_RS09880 (WP_077326678.1, 150 aa), DO83_RS16675 (WP_274604507.1, 294 aa)
- TalB, Transaldolase (COG0176; EC 2.2.1.2): DO83_RS00875 (WP_008393755.1, 226 aa), DO83_RS04155 (WP_009203932.1, 218 aa)
Not found in this genome: Zwf (COG0364), Gnd (COG0362), TktA (COG0021)
